MapMan bin: Vesicle trafficking > post-Golgi trafficking > clathrin coated vesicle (CCV) machinery > CCV accessory factor activities
Species: Pisum sativum
Database: MapMan bin assignment (PLAZA 5.0)
Identifier: 22.3.1.8
Parent bin: Vesicle trafficking > post-Golgi trafficking > clathrin coated vesicle (CCV) machinery
Child terms with annotated genes: Vesicle trafficking > post-Golgi trafficking > clathrin coated vesicle (CCV) machinery > CCV accessory factor activities > clathrin assembly protein (AP180) (1); Vesicle trafficking > post-Golgi trafficking > clathrin coated vesicle (CCV) machinery > CCV accessory factor activities > adaptor protein (ECA1/2) (6); Vesicle trafficking > post-Golgi trafficking > clathrin coated vesicle (CCV) machinery > CCV accessory factor activities > regulatory protein (MTV1) (1); Vesicle trafficking > post-Golgi trafficking > clathrin coated vesicle (CCV) machinery > CCV accessory factor activities > clathrin uncoating protein (AUL) (6); Vesicle trafficking > post-Golgi trafficking > clathrin coated vesicle (CCV) machinery > CCV accessory factor activities > clathrin assembly protein (PICALM9) (2)

Vesicle trafficking > post-Golgi trafficking > clathrin coated vesicle (CCV) machinery > CCV accessory factor activities > clathrin assembly protein (AP180) (1):
- Psat5g111400

Vesicle trafficking > post-Golgi trafficking > clathrin coated vesicle (CCV) machinery > CCV accessory factor activities > adaptor protein (ECA1/2) (6):
Psat7g082680, Psat1g145640, Psat4g037960, Psat4g222120, Psat1g218520, Psat4g013400

Vesicle trafficking > post-Golgi trafficking > clathrin coated vesicle (CCV) machinery > CCV accessory factor activities > regulatory protein (MTV1) (1):
- Psat4g198440

Vesicle trafficking > post-Golgi trafficking > clathrin coated vesicle (CCV) machinery > CCV accessory factor activities > clathrin uncoating protein (AUL) (6):
Psat6g009160, Psat5g018880, Psat5g059240, Psat7g045320, Psat1g020720, Psat4g094640

Vesicle trafficking > post-Golgi trafficking > clathrin coated vesicle (CCV) machinery > CCV accessory factor activities > clathrin assembly protein (PICALM9) (2):
- Psat6g095720
- Psat7g085440
